Glycolysis in Buttiauxella warmboldiae

Class: Carbohydrate degradation. Proteins placed by automatic annotation (unreviewed entries).

Sub-pathway: D-glyceraldehyde 3-phosphate and glycerone phosphate from D-glucose
Step 2 of 4: glucose-6-phosphate isomerase (EC 5.3.1.9). Genes: EHN07_02070 (A0A3N5DTR5), EHN07_02075 (A0A3N5DY48), pgi (EHN07_12870, A0A3N5E4I9)
  alpha-D-glucose 6-phosphate = beta-D-fructose 6-phosphate [RHEA:11816]
Step 3 of 4: 6-phosphofructokinase (EC 2.7.1.11). Genes: pfkA (EHN07_00190, A0A3N5EE77)
  beta-D-fructose 6-phosphate + ATP = beta-D-fructose 1,6-bisphosphate + ADP + H(+) [RHEA:16109]
Step 4 of 4: fructose-bisphosphate aldolase (EC 4.1.2.13). Genes: EHN07_12240 (A0A3N5DBI4)
  beta-D-fructose 1,6-bisphosphate = D-glyceraldehyde 3-phosphate + dihydroxyacetone phosphate [RHEA:14729]

Sub-pathway: D-glyceraldehyde 3-phosphate from glycerone phosphate
Step 1 of 1: triose-phosphate isomerase (EC 5.3.1.1). Genes: EHN07_03315 (A0A3N5DNM1), tpiA (EHN07_00205, A0A3N5EGF9)
  D-glyceraldehyde 3-phosphate = dihydroxyacetone phosphate [RHEA:18585]

Sub-pathway: pyruvate from D-glyceraldehyde 3-phosphate
Step 2 of 5: phosphoglycerate kinase (EC 2.7.2.3). Genes: pgk (EHN07_12245, A0A3N5DCF3)
  (2R)-3-phosphoglycerate + ATP = (2R)-3-phospho-glyceroyl phosphate + ADP [RHEA:14801]
Step 3 of 5: phosphoglycerate mutase (2,3-diphosphoglycerate-dependent) (EC 5.4.2.11); phosphoglycerate mutase (2,3-diphosphoglycerate-independent) (EC 5.4.2.12). Genes: gpmB (EHN07_08490, A0A3N5DN14), gpmA (EHN07_02570, A0A3N5DPJ9), gpmI (EHN07_00135, A0A3N5EHX2)
  (2R)-2-phosphoglycerate = (2R)-3-phosphoglycerate [RHEA:15901]
Step 4 of 5: phosphopyruvate hydratase (EC 4.2.1.11). Genes: eno (EHN07_10760, A0A3N5DK54)
  (2R)-2-phosphoglycerate = phosphoenolpyruvate + H2O [RHEA:10164]
Step 5 of 5: pyruvate kinase (EC 2.7.1.40). Genes: pyk (EHN07_16490, A0A3N5D4L7), pykF (EHN07_10520, A0A3N5E776)
  pyruvate + ATP = phosphoenolpyruvate + ADP + H(+) [RHEA:18157]
